One subsystem of EMBL GEMs Massilia namucuonensis CGMCC 1 11014, a genome-scale metabolic model of Massilia namucuonensis CGMCC 1 11014: 4 reactions and 3 genes.
The model file names no subsystems; reactions are grouped by the subsystem or pathway that their identifiers have in BiGG, VMH, KEGG or MetaCyc, so a group may be only a fragment of its pathway.

reaction | equation | compartment | EC | gene rule | PMID
Nicotinate-mononucleotide adenylyltransferase | ATP + Deamino-NAD+ + L-Glutamine + H2O => AMP + L-Glutamate + H+ + NAD+ + Diphosphate | cytosol | 6.3.5.1 | WP_093555993.1 or WP_093557979.1 | -
Nicotinamide ribonucleotide phosphohydrolase | H2O + NMN => Phosphate + N Ribosylnicotinamide C11H15N2O5 | cytosol | 3.1.3.5 | WP_093557712.1 | -
Nicotinate D-ribonucleotide synthase (ATP) | ATP + Nicotinate D-ribonucleoside => ADP + H+ + Nicotinate D-ribonucleotide | cytosol | 2.7.1.173 | WP_093557712.1 | -
5'-nucleotidase | H2O + Nicotinate D-ribonucleotide => Phosphate + Nicotinate D-ribonucleoside | cytosol | 3.1.3.5 | - | -

Subsystem: NAD Metabolism